Polypeptide chain elongation in Shewanella fodinae

Class: Protein biosynthesis. Proteins placed by automatic annotation (unreviewed entries).

Other members. Genes: efp (EDC91_11536, A0A4R2F998)
